violaxanthin, antheraxanthin and zeaxanthin interconversion

Organism: Citrus sinensis
Source: SweetorangeCyc enzyme list, placed on PMN pathways by enzyme name (computationally predicted pathway/genome database)

Steps:
1. H+ + antheraxanthin + L-ascorbate => zeaxanthin + dehydroascorbate + H2O (EC 1.10.99.3; RXN-7985)
   enzyme: violaxanthin de-epoxidase, encoded by ORANGE1.1G011550M.G
   follows step 2
2. zeaxanthin + 2 reduced ferredoxin [iron-sulfur] cluster + 2 H+ + dioxygen => antheraxanthin + 2 oxidized ferredoxin [iron-sulfur] cluster + H2O (EC 1.14.13.90; RXN-7978)
   enzyme: zeaxanthin epoxidase, encoded by ORANGE1.1G005770M.G, ORANGE1.1G015167M.G, ORANGE1.1G020277M.G, ORANGE1.1G040067M.G, ORANGE1.1G048694M.G
3. H+ + violaxanthin + L-ascorbate => antheraxanthin + dehydroascorbate + H2O (EC 1.10.99.3; RXN-7984)
   enzyme: violaxanthin de-epoxidase, encoded by ORANGE1.1G011550M.G
   follows step 4
4. antheraxanthin + 2 reduced ferredoxin [iron-sulfur] cluster + 2 H+ + dioxygen => violaxanthin + 2 oxidized ferredoxin [iron-sulfur] cluster + H2O (EC 1.14.13.90; RXN-7979)
   enzyme: antheraxanthin epoxidase, encoded by ORANGE1.1G005770M.G, ORANGE1.1G015167M.G, ORANGE1.1G020277M.G, ORANGE1.1G040067M.G, ORANGE1.1G048694M.G
   follows step 2

Genes (6): ORANGE1.1G011550M.G, ORANGE1.1G005770M.G, ORANGE1.1G015167M.G, ORANGE1.1G020277M.G, ORANGE1.1G040067M.G, ORANGE1.1G048694M.G

Identifier: PWY-5945
Synonyms: xanthophyll cycle; VAZ cycle; violaxanthin, antheraxanthin and zeaxanthin cycle
Pathway class: C40 Carotenoid Biosynthesis; Metabolite Interconversion
Part of: superpathway of carotenoid biosynthesis in plants
Evidence in the reference record: computational, experimental
References: PMID 12237386

Summary (from the reference record of this pathway):
General information: Carotenoids with cyclic ends are integral constituents of plants, algae and cyanobacteria photosynthetic reaction centers. Animals, including humans, cannot synthesize carotenoids, although they are an essential source of retinoids and vitamin A. These isoprenoids pigments are lipid-soluble and are involved in a variety of functions including: protection against photooxidative stress through energy-dissipation of excess light absorbed by the antenna pigments; light-harvest for photosynthesis; the prominent lutein, as well as zeaxanthin, are involved in the reduction of cataract and macular degeneration; others are exploited as coloring agents in flowers and fruits to attract pollinators (and in industry as food colorant) and agents of seed dispersal; finally they are precursors for the plant growth hormone abscisic acid and vitamin A (for a succinct review of the applications of carotenoids, see [PMID 15012246]). Carotenoids are C40 isoprenoids which consist of eight isoprene units and can be divided in two major groups: carotene and xanthophylls. Carotenes are linear or cyclized hydrocarbons such as lycopene, α-carotene and β-carotene. Xanthophylls are oxygenated derivatives (epoxy, keto or hydroxyl groups) of carotenes; for example: lutein, zeaxanthin. The carotenoid composition varies from species to species; the concentration and composition of xanthophylls are affected by light intensity and the accumulation of specific carotenoids in fruit and flower chromoplasts is a highly, developmentally regulated process [PMID 12232210, 8485401]. Important carotenoids variations are observed during fruit ripening (for review, see [PMID 10205893]). Higher plant chloroplasts typically accumulate lutein, β-carotene, violaxanthin and neoxanthin in the thylakoid membrane-bound photosystems [PMID 1885603]. β-Carotene is generally found in the reaction center where it plays a critical photoprotective role by quenching triplet chlorophyll and singlet oxygen, and can undergo rapid degradation during photooxidation. Adjacent to the reaction centers, in the core complex proteins, β-carotene and lutein can be found [PMID 1885603, 8444169]. Finally, the surrounding antenna complexes contain xanthophylls (lutein, violaxanthin and neoxanthin) [PMID 1885603, 8444169]. In the chromoplasts of ripening fruits and flower petals, and in the chloroplasts of senescing leaves, the carotenoids are found in membranes or in oil bodies or other structures within the stroma. This pathway: The epoxidation reaction of the xanthophyll cycle consists of the conversion of zeaxanthin to antheraxanthin and violaxanthin and is carried out by the zeaxanthin epoxidase. The isolated cDNA for this enzyme from tobacco was used to identify potential epoxidases of other plants. It has been demonstrated that in Arabidopsis plants defective in osmotic stress-regulated gene induction the LOS6/ABA1 gene encodes a zeaxanthin epoxidase that functions in ABA biosynthesis [PMID 11779861].
